A KEGG organism pathway
Organism: Blautia hydrogenotrophica (Prokaryotes > Bacteria > Clostridia > Blautia)
The steps and any description are KEGG's general ones. This genome's genes are matched to them by orthology.

Reactions
Selenohomocysteine => L-Selenomethionine. Selenohomocysteine + 5-Methyltetrahydropteroyltri-L-glutamate <=> L-Selenomethionine + Tetrahydropteroyltri-L-glutamate (R09365, EC 2.1.1.13). Catalysed by 5-methyltetrahydrofolate--homocysteine methyltransferase: yitJ_2 (BLHYD_18570).
L-Selenomethionine => Selenomethionyl-tRNA(Met). ATP + L-Selenomethionine + tRNA(Met) <=> AMP + Diphosphate + Selenomethionyl-tRNA(Met) (R04773, EC 6.1.1.10). Catalysed by methionyl-tRNA synthetase: metG (BLHYD_30940).
Selenite => Hydrogen selenide. Hydrogen selenide + 3 NADP+ + 3 H2O <=> Selenite + 3 NADPH + 5 H+ (R03596, EC 1.8.1.9). Catalysed by thioredoxin reductase (NADPH): trxB_1 (BLHYD_02440), trxB_2 (BLHYD_27150), BLHYD_29280.
Methylselenic acid => Methaneselenol. 2 NADPH + 2 H+ + Methylselenic acid <=> 2 NADP+ + 2 H2O + Methaneselenol (R09372, EC 1.8.1.9). Catalysed by thioredoxin reductase (NADPH): trxB_1, trxB_2, BLHYD_29280.

This pathway is Selenocompound metabolism - Blautia hydrogenotrophica.
KEGG pathway bhv00450
Class: Metabolism > Metabolism of other amino acids
